One subsystem of Gut microbiome atlas model msp_1846, a genome-scale metabolic model of unclassified Faecalibacterium (metagenomic species pangenome msp_1846): 4 reactions.
The model file names no subsystems; reactions are grouped by the subsystem or pathway that their identifiers have in BiGG, VMH, KEGG or MetaCyc, so a group may be only a fragment of its pathway.

1. L-Tyrosine:2-oxoglutarate aminotransferase, EC 2.6.1.1, 2.6.1.1, 2.6.1.9, 2.6.1.5, 2.6.1.57, 2.6.1.9
   2-Oxoglutarate + L-Tyrosine ⇌ L-Glutamate + p-hydroxyphenylpyruvate  (cytosol)

2. 4-Coumarate:CoA ligase (AMP-forming), EC 6.2.1.12
   ATP + CoA + H+ + 4-Coumarate → PPi + AMP + 4-Coumaroyl-CoA  (cytosol)

3. O-Succinylbenzoate:CoA ligase (AMP-forming), EC 6.2.1.26
   ATP + CoA + H+ + Succinylbenzoate → PPi + AMP + Succinylbenzoyl-CoA  (cytosol)

4. 2-succinyl-6-hydroxy-2,4-cyclohexadiene-1-carboxylate synthase, EC 4.2.99.20
   2-Succinyl-5-enolpyruvyl-6-hydroxy-3-cyclohexene-1-carboxylate → Pyruvate + SHCHC  (cytosol)

Subsystem: Ubiquinone and other terpenoid-quinone biosynthesis